Organism: Erigeron canadensis
Source: MapMan bin assignment (PLAZA 5.0)

Genes assigned to this bin (2):
- ECA248G1285
- ECA246G3006

MapMan bin: Protein modification > phosphorylation > protein serine/threonine phosphatase superfamily > PPP Fe-Zn-dependent phosphatase families > PP4-class phosphatase complex > regulatory component PP4R3
Identifier: 18.4.25.1.3.3
Parent bin: Protein modification > phosphorylation > protein serine/threonine phosphatase superfamily > PPP Fe-Zn-dependent phosphatase families > PP4-class phosphatase complex
